# Protein modification > phosphorylation > protein serine/threonine phosphatase superfamily > PPP Fe-Zn-dependent phosphatase families > PP2A-class  phosphatase complexes

Organism: Arabidopsis thaliana
Source: MapMan bin assignment (MapMan store resource 532)

Protein modification > phosphorylation > protein serine/threonine phosphatase superfamily > PPP Fe-Zn-dependent phosphatase families > PP2A-class  phosphatase complexes > scaffold component A (3):
RCN1, PP2AA2, PP2AA3

Protein modification > phosphorylation > protein serine/threonine phosphatase superfamily > PPP Fe-Zn-dependent phosphatase families > PP2A-class  phosphatase complexes > regulatory component B (2):
ATB BETA, B ALPHA

Protein modification > phosphorylation > protein serine/threonine phosphatase superfamily > PPP Fe-Zn-dependent phosphatase families > PP2A-class  phosphatase complexes > regulatory component B1 (9):
- AT1G13460 (Protein phosphatase 2A regulatory B subunit family protein)
- AT3G21650 (Protein phosphatase 2A regulatory B subunit family protein)
- AT3G26020 (Protein phosphatase 2A regulatory B subunit family protein)
- AT3G54930 (Protein phosphatase 2A regulatory B subunit family protein)
- AT5G25510 (Protein phosphatase 2A regulatory B subunit family protein)
- ATB' ALPHA (Protein phosphatase 2A regulatory B subunit family protein)
- ATB' BETA (Protein phosphatase 2A regulatory B subunit family protein)
- ATB' DELTA (serine/threonine protein phosphatase 2A 55 kDa regulatory subunit B prime delta)
- ATB' GAMMA (Protein phosphatase 2A regulatory B subunit family protein)

Protein modification > phosphorylation > protein serine/threonine phosphatase superfamily > PPP Fe-Zn-dependent phosphatase families > PP2A-class  phosphatase complexes > regulatory component B2 (6):
AT1G03960 AT1G54450 AT5G28850 AT5G28900 AT5G44090 FASS

Protein modification > phosphorylation > protein serine/threonine phosphatase superfamily > PPP Fe-Zn-dependent phosphatase families > PP2A-class  phosphatase complexes > catalytic component C (5):
PP2A PP2A-1 PP2A-2 PP2A-3 PP2A-4

Identifier: 18.4.25.1.2
Parent bin: Protein modification > phosphorylation > protein serine/threonine phosphatase superfamily > PPP Fe-Zn-dependent phosphatase families
Child terms with annotated genes: Protein modification > phosphorylation > protein serine/threonine phosphatase superfamily > PPP Fe-Zn-dependent phosphatase families > PP2A-class  phosphatase complexes > scaffold component A (3); Protein modification > phosphorylation > protein serine/threonine phosphatase superfamily > PPP Fe-Zn-dependent phosphatase families > PP2A-class  phosphatase complexes > regulatory component B (2); Protein modification > phosphorylation > protein serine/threonine phosphatase superfamily > PPP Fe-Zn-dependent phosphatase families > PP2A-class  phosphatase complexes > regulatory component B1 (9); Protein modification > phosphorylation > protein serine/threonine phosphatase superfamily > PPP Fe-Zn-dependent phosphatase families > PP2A-class  phosphatase complexes > regulatory component B2 (6); Protein modification > phosphorylation > protein serine/threonine phosphatase superfamily > PPP Fe-Zn-dependent phosphatase families > PP2A-class  phosphatase complexes > catalytic component C (5)
